Organism: Amycolatopsis camponoti. Proteins placed by automatic annotation (unreviewed entries).

Sub-pathway: iminoaspartate from L-aspartate (oxidase route)
Step 1 of 1: L-aspartate oxidase (EC 1.4.3.16). Genes: AA23TX_01643 (A0A6I8LI28)
  L-aspartate + O2 = iminosuccinate + H2O2 [RHEA:25876]

Sub-pathway: nicotinate D-ribonucleotide from nicotinate
Step 1 of 1: nicotinate phosphoribosyltransferase (EC 6.3.4.21). Genes: AA23TX_00926 (A0A6I8LJN4)
  5-phospho-alpha-D-ribose 1-diphosphate + nicotinate + ATP + H2O = nicotinate beta-D-ribonucleotide + ADP + phosphate + diphosphate [RHEA:36163]

Sub-pathway: quinolinate from L-kynurenine
Step 3 of 3: 3-hydroxyanthranilate 3,4-dioxygenase (EC 1.13.11.6). Genes: nbaC (AA23TX_03450, A0A6I8LTI6)
  3-hydroxyanthranilate + O2 = (2Z,4Z)-2-amino-3-carboxymuconate 6-semialdehyde [RHEA:17953]

Sub-pathway: nicotinate D-ribonucleotide from quinolinate
Step 1 of 1: nicotinate-nucleotide diphosphorylase (carboxylating) (EC 2.4.2.19). Genes: AA23TX_01644 (A0A6I8LHP4)
  nicotinate beta-D-ribonucleotide + CO2 + diphosphate = quinolinate + 5-phospho-alpha-D-ribose 1-diphosphate + 2 H(+) [RHEA:12733]

Sub-pathway: deamido-NAD(+) from nicotinate D-ribonucleotide
Step 1 of 1: nicotinate-nucleotide adenylyltransferase (EC 2.7.7.18). Genes: nadD (AA23TX_05624, A0A6I8LVA1)
  nicotinate beta-D-ribonucleotide + ATP + H(+) = deamido-NAD(+) + diphosphate [RHEA:22860]

Sub-pathway: NAD(+) from deamido-NAD(+) (L-Gln route)
Step 1 of 1: NAD(+) synthase (glutamine-hydrolyzing) (EC 6.3.5.1). Genes: nadE (AA23TX_10068, A0A6I8MBZ7)
  deamido-NAD(+) + L-glutamine + ATP + H2O = L-glutamate + AMP + diphosphate + NAD(+) + H(+) [RHEA:24384]

Not placed at a step:
Other members. Genes: AA23TX_01642 (A0A6I8LHN6)

Pathway: NAD(+) biosynthesis (cofactor biosynthesis) in Amycolatopsis camponoti.
